Organism: Marinobacterium mangrovicola. Proteins placed by automatic annotation (unreviewed entries).

Sub-pathway: L-glutamate 5-semialdehyde from L-glutamate
Step 1 of 2: glutamate 5-kinase (EC 2.7.2.11). Genes: proB (CLV83_2894, A0A4R1GNE4)
  L-glutamate + ATP = L-glutamyl 5-phosphate + ADP [RHEA:14877]
Step 2 of 2: glutamate-5-semialdehyde dehydrogenase (EC 1.2.1.41). Genes: proA (CLV83_2857, A0A4V2PDN7)
  L-glutamate 5-semialdehyde + phosphate + NADP(+) = L-glutamyl 5-phosphate + NADPH + H(+) [RHEA:19541]

Sub-pathway: L-proline from L-glutamate 5-semialdehyde
Step 1 of 1: pyrroline-5-carboxylate reductase (EC 1.5.1.2). Genes: proC (CLV83_0068, A0A4R1H4C3)
  L-proline + NAD(+) = (S)-1-pyrroline-5-carboxylate + NADH + 2 H(+) [RHEA:14105]
  L-proline + NADP(+) = (S)-1-pyrroline-5-carboxylate + NADPH + 2 H(+) [RHEA:14109]

Pathway: L-proline biosynthesis (amino-acid biosynthesis) in Marinobacterium mangrovicola.
